Enterobacter hormaechei Eho-E3

Carbohydrate-active enzymes of this genome, by CAZy family (locus or protein name [GenBank protein]).
Taxonomy ID: 158836
Lineage: cellular organisms; Bacteria; Pseudomonadati; Pseudomonadota; Gammaproteobacteria; Enterobacterales; Enterobacteriaceae; Enterobacter; Enterobacter cloacae complex
Glycoside Hydrolases (GH) in 82 proteins; GlycosylTransferases (GT) in 53 proteins; Polysaccharide Lyases (PL) in 2 proteins; Carbohydrate Esterases (CE) in 6 proteins; Auxiliary Activitys (AA) in 1 proteins; Carbohydrate-Binding Modules (CBM) in 14 proteins

GH1
  GVI75_00260 [QPO50609.1]
  GVI75_08425 [QPO52077.1]
  GVI75_17735 [QPO53791.1]
  GVI75_19970 [QPO54206.1]
  GVI75_19590 [QPO54137.1]
  GVI75_19075 [QPO54038.1]
GH2
  GVI75_02725 [QPO51046.1]
  GVI75_06625 [QPO51752.1]
  GVI75_02810 [QPO51059.1]
  GVI75_17565 (EbgA) [QPO53763.1]
GH3
  GVI75_11005 [QPO52547.1]
  GVI75_10120 (NagZ) [QPO52391.1]
  GVI75_16495 (BglX) [QPO53563.1]
GH4
  GVI75_10850 [QPO52521.1]
  GVI75_00120 [QPO50583.1]
  GVI75_06380 [QPO51705.1]
  GVI75_18200 [QPO53880.1]
GH5
  GVI75_03795 [QPO51236.1]
GH8
  GVI75_23660 (BcsZ) [QPO55299.1]
GH13
  GVI75_12690 (TreY) [QPO52856.1]
  GVI75_15240 (AmyA) [QPO53336.1]
  GVI75_03535 (TreC) [QPO51191.1]
  GVI75_13375 [QPO52987.1]
  GVI75_19735 [QPO54166.1]
  GVI75_23820 [QPO54902.1]
GH18+CBM5+CBM5
  GVI75_08815 [QPO52153.1]
GH19
  GVI75_15025 [QPO53298.1]
  GVI75_17825 [QPO53809.1]
GH19+CBM73
  GVI75_08825 [QPO52155.1]
GH20
  GVI75_03555 [QPO51195.1]
GH23
  GVI75_08820 (IagB) [QPO52154.1]
  GVI75_04770 (SltY) [QPO51407.1]
  GVI75_14195 (EmtA) [QPO53144.1]
  GVI75_20310 (MltC) [QPO55270.1]
  GVI75_18335 (MltF) [QPO53905.1]
GH23+CBM50+CBM50
  GVI75_05830 (MltD) [QPO51604.1]
GH24
  GVI75_21200 [QPO54426.1]
  GVI75_23595 (fragment) [QPO54867.1]
GH28
  GVI75_12630 [QPO52845.1]
GH31
  GVI75_10350 [QPO52431.1]
  GVI75_00615 (YicI) [QPO50673.1]
  GVI75_08450 [QPO52082.1]
  GVI75_24495 [QPO55026.1]
GH32
  GVI75_12775 [QPO52873.1]
GH36
  GVI75_21665 [QPO54513.1]
  GVI75_24360 [QPO54999.1]
GH37
  GVI75_14180 [QPO53141.1]
  GVI75_23580 (TreF) [QPO54865.1]
GH38
  GVI75_07925 (MngB) [QPO51989.1]
  GVI75_03515 [QPO51189.1]
GH43
  GVI75_05310 [QPO51510.1]
GH43+CBM91
  GVI75_03635 [QPO51209.1]
GH63
  GVI75_17595 (YgjK) [QPO53767.1]
GH65
  GVI75_13340 [QPO52980.1]
GH73
  GVI75_09985 (FlgJ) [QPO52366.1]
  GVI75_23815 [QPO54901.1]
GH77
  GVI75_22920 (MalQ) [QPO54743.1]
GH102
  GVI75_19460 (MltA) [QPO54114.1]
GH103
  GVI75_18995 (MltB) [QPO54022.1]
GH105
  GVI75_14620 [QPO55222.1]
GH108
  GVI75_15405 [QPO53364.1]
  GVI75_10490 [QPO52455.1]
GH127
  GVI75_23890 [QPO54916.1]
GH154
  GVI75_20850 [QPO54361.1]
GH186
  GVI75_09830 (MdoG) [QPO52336.1]
  GVI75_12350 [QPO52793.1]
GHnc
  GVI75_04650 [QPO51385.1]
  GVI75_02580 [QPO51020.1]
  GVI75_02150 [QPO50942.1]
  GVI75_25830 [QPO55475.1]
  GVI75_02180 [QPO55112.1]
  GVI75_19295 [QPO54082.1]
  GVI75_27540 [QPO55786.1]
  GVI75_17880 [QPO53819.1]
  GVI75_27130 [QPO55712.1]
  GVI75_10070 (YceG) [QPO52383.1]
GT1
  GVI75_08405 [QPO52075.1]
GT2
  GVI75_00795 [QPO50708.1]
  GVI75_09835 (MdoH) [QPO52337.1]
  GVI75_00770 [QPO50703.1]
  GVI75_00760 [QPO50701.1]
  GVI75_00840 [QPO50716.1]
  GVI75_13625 (WcaA) [QPO53036.1]
  GVI75_23670 (BcsA) [QPO54880.1]
  GVI75_20550 (PgaC) [QPO54309.1]
  GVI75_23285 (ArnC) [QPO55295.1]
  GVI75_17845 [QPO53813.1]
  GVI75_23210 [QPO54799.1]
  GVI75_16185 (WcaA) [QPO53503.1]
  GVI75_16090 [QPO53485.1]
  GVI75_16165 (WcaE) [QPO53499.1]
GT4
  GVI75_00835 [QPO50715.1]
  GVI75_00780 [QPO50705.1]
  GVI75_00775 [QPO50704.1]
  GVI75_16140 (WcaI) [QPO53495.1]
  GVI75_16070 (fragment) [QPO53482.1]
  GVI75_16085 (fragment) [QPO53484.1]
  GVI75_16065 [QPO53481.1]
  GVI75_16110 (WcaL) [QPO53489.1]
  GVI75_26960 [QPO55682.1]
  GVI75_26970 (fragment) [QPO55684.1]
  GVI75_16080 (fragment) [QPO53483.1]
GT5
  GVI75_22960 (GlgA) [QPO55292.1]
GT8
  GVI75_03965 [QPO51268.1]
GT9
  GVI75_14880 [QPO53272.1]
  GVI75_00785 (RfaQ) [QPO50706.1]
  GVI75_00810 (RfaF) [QPO50711.1]
  GVI75_00805 (RfaC) [QPO50710.1]
GT17
  GVI75_11835 [QPO52701.1]
GT19
  GVI75_05680 (LpxB) [QPO51580.1]
GT20
  GVI75_14740 (OtsA) [QPO53248.1]
GT26
  GVI75_00960 (RffM) [QPO50738.1]
GT28
  GVI75_05210 (MurG) [QPO51491.1]
GT30
  GVI75_00765 (WaaA) [QPO50702.1]
GT35
  GVI75_22925 (MalP) [QPO54744.1]
  GVI75_22955 (GlgP) [QPO54750.1]
GT51
  GVI75_05505 (MrcB) [QPO51546.1]
  GVI75_21985 (MtgA) [QPO54572.1]
  GVI75_18185 (PbpC) [QPO53877.1]
  GVI75_22830 (MrcA) [QPO54726.1]
GT56
  GVI75_00950 [QPO50736.1]
GT83
  GVI75_23270 (ArnT) [QPO54810.1]
GT119
  GVI75_05205 (FtsW) [QPO51490.1]
  GVI75_07575 (MrdB) [QPO51931.1]
GT120
  GVI75_00955 (WzyE) [QPO50737.1]
GT121
  GVI75_03970 [QPO51269.1]
GTnc
  GVI75_09255 [QPO52230.1]
  GVI75_10510 [QPO52458.1]
  GVI75_16175 (WcaC) [QPO53501.1]
PL12
  GVI75_26965 [QPO55683.1]
PL22
  GVI75_19665 [QPO54152.1]
CE4+GH153
  GVI75_20545 (PgaB) [QPO54308.1]
CE8
  GVI75_08100 [QPO52017.1]
CE9
  GVI75_07725 (NagA) [QPO51953.1]
  GVI75_21640 (NagA) [QPO54508.1]
CE11
  GVI75_05240 (LpxC) [QPO51497.1]
CEnc
  GVI75_10855 (ChbG) [QPO52522.1]
AA10+CBM73
  GVI75_03560 (GbpA) [QPO51196.1]
CBM34+GH13
  GVI75_06250 (MalZ) [QPO51679.1]
CBM48+GH13
  GVI75_12685 (GlgX) [QPO52855.1]
  GVI75_12695 (TreZ) [QPO52857.1]
  GVI75_22970 (GlgX) [QPO54752.1]
CBM50
  GVI75_14530 (MepM) [QPO53207.1]
  GVI75_20835 (LysM) [QPO54360.1]
  GVI75_19905 [QPO55263.1]
  GVI75_19210 (NlpD) [QPO54065.1]
CBMnc+GH13
  GVI75_22975 (GlgB) [QPO54753.1]